Phospholipid metabolism in Tatumella ptyseos ATCC 33301

Class: Lipid metabolism. Proteins placed by automatic annotation (unreviewed entries).

Member: acyl phosphate:glycerol-3-phosphate acyltransferase (EC 2.3.1.275). Genes: plsY (GTPT_3378, A0A085J9F7)
  an acyl phosphate + sn-glycerol 3-phosphate = a 1-acyl-sn-glycero-3-phosphate + phosphate [RHEA:34075]
Member: phosphate acyltransferase (EC 2.3.1.274). Genes: plsX (GTPT_2610, A0A085JD74)
  a fatty acyl-[ACP] + phosphate = an acyl phosphate + holo-[ACP] [RHEA:42292]
